A KEGG organism pathway
Organism: Colletotrichum fioriniae (Eukaryotes > Fungi > Ascomycetes > Sordariomycetes)
Projected from a reference pathway through KEGG orthologs, so not all of it need apply to this organism.

## Genes
- CFIO01_11444: RNase H domain-containing protein [K03469; EC 3.1.26.4]
- CFIO01_04160: hypothetical protein [K03469; EC 3.1.26.4]
- CFIO01_07670: hypothetical protein [K03469; EC 3.1.26.4]
- CFIO01_09484: replication factor-a protein 1 [K07466]
- CFIO01_08597: proliferating cell nuclear antigen [K04802]
- CFIO01_05158: DNA replication factor Dna2 [K10742; EC 5.6.2.3, 3.1.-.-]
- CFIO01_06062: XPG domain-containing protein [K04799; EC 3.1.-.-]
- CFIO01_08532: DNA ligase I [K10747; EC 6.5.1.1, 6.5.1.6, 6.5.1.7]
- CFIO01_03171: DNA polymerase [K02320; EC 2.7.7.7]
- CFIO01_06998: DNA polymerase alpha/epsilon subunit B [K02321]
- CFIO01_05827: eukaryotic and archaeal DNA primase small subunit [K02684; EC 2.7.7.102]
- CFIO01_10463: eukaryotic and archaeal DNA primase [K02685]
- CFIO01_07558: DNA polymerase family B [K02327; EC 2.7.7.7]
- CFIO01_10531: DNA polymerase alpha/epsilon subunit B [K02328]
- CFIO01_09065: DNA polymerase subunit Cdc27 [K03504]
- CFIO01_10469: DNA polymerase delta [K03505]
- CFIO01_06448: DNA polymerase family B [K02324; EC 2.7.7.7]
- CFIO01_05559: DNA polymerase alpha/epsilon subunit B [K02325; EC 2.7.7.7]
- CFIO01_13094: MCM2/3/5 family protein [K02540; EC 5.6.2.3]
- CFIO01_12998: MCM2/3/5 family protein [K02541; EC 5.6.2.3]
- CFIO01_10241: MCM2/3/5 family protein [K02212; EC 5.6.2.3]
- CFIO01_13645: MCM2/3/5 family protein [K02209; EC 5.6.2.3]
- CFIO01_11550: MCM2/3/5 family protein [K02542; EC 5.6.2.3]
- CFIO01_04959: MCM2/3/5 family protein [K02210; EC 5.6.2.3]
- CFIO01_09291: hypothetical protein [K10739]
- CFIO01_09096: replication factor A protein 3 [K10740]
- CFIO01_12877: replication factor RFC1 C terminal domain-containing protein [K10754]
- CFIO01_06958: replication factor C [K10755]
- CFIO01_03009: replication factor C [K10755]
- CFIO01_12921: replication factor C [K10756]
- CFIO01_12879: replication factor C subunit 5 [K10756]
- CFIO01_08255: ribonuclease HII [K10743; EC 3.1.26.4]
- CFIO01_11551: ribonuclease H1/H2 small subunit [K10745]

The pathway described above: DNA replication - Colletotrichum fioriniae
KEGG pathway cfj03030
Class: Genetic Information Processing > Replication and repair

A complex network of interacting proteins and enzymes is required for DNA replication. Generally, DNA replication follows a multistep enzymatic pathway. At the DNA replication fork, a DNA helicase (DnaB or MCM complex) precedes the DNA synthetic machinery and unwinds the duplex parental DNA in cooperation with the SSB or RPA. On the leading strand, replication occurs continuously in a 5 to 3 direction, whereas on the lagging strand, DNA replication occurs discontinuously by synthesis and joining of short Okazaki fragments. In prokaryotes, the leading strand replication apparatus consists of a DNA polymerase (pol III core), a sliding clamp (beta), and a clamp loader (gamma delta complex). The DNA primase (DnaG) is needed to form RNA primers. Normally, during replication of the lagging-strand DNA template, an RNA primer is removed either by an RNase H or by the 5 to 3 exonuclease activity of DNA pol I, and the DNA ligase joins the Okazaki fragments. In eukaryotes, three DNA polymerases (alpha, delta, and epsilon) have been identified. DNA primase forms a permanent complex with DNA polymerase alpha. PCNA and RFC function as a clamp and a clamp loader. FEN 1 and RNase H1 remove the RNA from the Okazaki fragments and DNA ligase I joins the DNA.
